L-valine biosynthesis in Pseudonocardia cypriaca

Class: Amino-acid biosynthesis. Proteins placed by automatic annotation (unreviewed entries).

Sub-pathway: L-valine from pyruvate
Step 1 of 4: acetolactate synthase (EC 2.2.1.6). Genes: FB388_0381 (A0A543GAE0), FB388_0382 (A0A543GAE7)
  2 pyruvate + H(+) = (2S)-2-acetolactate + CO2 [RHEA:25249]
Step 2 of 4: ketol-acid reductoisomerase (NADP(+)) (EC 1.1.1.86); ketol-acid reductoisomerase [NAD(P)(+)] (EC 1.1.1.383). Genes: ilvC (FB388_0383, A0A543GAM4)
  (2R)-2,3-dihydroxy-3-methylbutanoate + NADP(+) = (2S)-2-acetolactate + NADPH + H(+) [RHEA:22068]
  (2R,3R)-2,3-dihydroxy-3-methylpentanoate + NADP(+) = (S)-2-ethyl-2-hydroxy-3-oxobutanoate + NADPH + H(+) [RHEA:13493]
Step 3 of 4: dihydroxy-acid dehydratase (EC 4.2.1.9). Genes: ilvD (FB388_0377, A0A543GAB3)
  (2R)-2,3-dihydroxy-3-methylbutanoate = 3-methyl-2-oxobutanoate + H2O [RHEA:24809]
  (2R,3R)-2,3-dihydroxy-3-methylpentanoate = (S)-3-methyl-2-oxopentanoate + H2O [RHEA:27694]
Step 4 of 4: branched-chain-amino-acid transaminase (EC 2.6.1.42). Genes: FB388_2138 (A0A543GFB7)
  L-isoleucine + 2-oxoglutarate = (S)-3-methyl-2-oxopentanoate + L-glutamate [RHEA:24801]
  L-leucine + 2-oxoglutarate = 4-methyl-2-oxopentanoate + L-glutamate [RHEA:18321]
  L-valine + 2-oxoglutarate = 3-methyl-2-oxobutanoate + L-glutamate [RHEA:24813]

Not placed at a step:
Other members. Genes: FB388_0024 (A0A543G9B8)
